Guanine degradation in Tritonibacter litoralis

Class: Purine metabolism. Proteins placed by automatic annotation (unreviewed entries).

Sub-pathway: xanthine from guanine
Step 1 of 1: guanine deaminase (EC 3.5.4.3). Genes: guaD (GFB49_04485, A0A843Y9V5)
  guanine + H2O + H(+) = xanthine + NH4(+) [RHEA:14665]
